# Base excision repair - Kushneria phosphatilytica
KEGG pathway kuy03410
Organism: Kushneria phosphatilytica (Prokaryotes > Bacteria > other Gammaproteobacteria > Kushneria)
Genes are placed on KEGG's reference pathway by orthology. The organism may not use every step.
Class: Genetic Information Processing > Replication and repair

## Genes
  nth (FY550_09160): endonuclease III [K10773; EC 3.2.2.-, 4.2.99.18]
  FY550_09005: uracil-DNA glycosylase [K03648; EC 3.2.2.27]
  mutY (FY550_14755): A/G-specific adenine glycosylase [K03575; EC 3.2.2.31]
  FY550_01075: DNA-3-methyladenine glycosylase [K03652; EC 3.2.2.21]
  FY550_01080: DNA-3-methyladenine glycosylase [K03652; EC 3.2.2.21]
  mutM (FY550_13190): bifunctional DNA-formamidopyrimidine glycosylase/DNA-(apurinic or apyrimidinic site) lyase [K10563; EC 3.2.2.23, 4.2.99.18]
  FY550_08355: endonuclease VIII [K05522; EC 3.2.2.-, 4.2.99.18]
  alkA (FY550_15785): DNA-3-methyladenine glycosylase 2 [K13529; EC 3.2.2.21]
  FY550_05355: DNA-3-methyladenine glycosylase I [K01246; EC 3.2.2.20]
  FY550_03110: uracil-DNA glycosylase [K21929; EC 3.2.2.27]
  FY550_05435: DUF4130 domain-containing protein [K21929; EC 3.2.2.27]
  xthA (FY550_07500): exodeoxyribonuclease III [K01142; EC 3.1.11.2]
  FY550_16340: exodeoxyribonuclease III [K01142; EC 3.1.11.2]
  FY550_06250: deoxyribonuclease IV [K01151; EC 3.1.21.2]
  polA (FY550_02475): DNA polymerase I [K02335; EC 2.7.7.7]
  FY550_13390: DHH family phosphoesterase [K07462; EC 3.1.-.-]
  ligA (FY550_04285): NAD-dependent DNA ligase LigA [K01972; EC 6.5.1.2]
  ligB (FY550_15460): NAD-dependent DNA ligase LigB [K01972; EC 6.5.1.2]
